A KEGG organism pathway
Organism: Rhodopseudomonas palustris BisB18 (Prokaryotes > Bacteria > Alphaproteobacteria > Rhodopseudomonas)
Derived from the reference map by orthology, which does not show that the pathway is active here.

[Genes]
RPC_4812: 5-formyltetrahydrofolate cyclo-ligase [K01934; EC 6.3.3.2]
RPC_3263: dihydrofolate reductase [K00287; EC 1.5.1.3]
RPC_2659: serine hydroxymethyltransferase [K00600; EC 2.1.2.1]
RPC_3266: thymidylate synthase [K00560; EC 2.1.1.45]
RPC_3735: methionine synthase (B12-dependent) [K00548; EC 2.1.1.13]

This pathway is Folate transport and metabolism - Rhodopseudomonas palustris BisB18.
KEGG pathway rpc04981
Class: Organismal Systems > Digestive system
